DTTP biosynthesis in Mizuhopecten yessoensis

Class: Pyrimidine metabolism. Proteins placed by automatic annotation (unreviewed entries).

Member: thymidylate synthase (EC 2.1.1.45). Genes: KP79_PYT18108 (A0A210Q883)
  dUMP + (6R)-5,10-methylene-5,6,7,8-tetrahydrofolate = 7,8-dihydrofolate + dTMP [RHEA:12104]
